Biotin metabolism - Thauera sinica
KEGG pathway thk00780
Organism: Thauera sinica (Prokaryotes > Bacteria > Betaproteobacteria > Thauera)
Derived from the reference map by orthology, which does not show that the pathway is active here.
Class: Metabolism > Metabolism of cofactors and vitamins

Biotin (vitamin H or vitamin B7) is the essential cofactor of biotin-dependent carboxylases, such as pyruvate carboxylase and acetyl-CoA carboxylase. Mammals cannot synthesize biotin, while in bacteria, fungi, and plants it is synthesized from pimelate thioester through different pathways. In E. coli and many organisms, pimelate thioester is derived from malonyl-ACP. The pathway starts with the methylation to malonyl-ACP methyl ester, followed by the fatty acid chain elongation cycle to form pimeloyl-ACP methyl ester, which is then demethylated to form pimeloyl-ACP. Pimeloyl-ACP is converted to biotin through the final four steps in the biotin bicyclic ring assembly, which are conserved among biotin-producing organisms. In B. subtilis, biotin is derived from pimeloyl-ACP formed by oxidative cleavage of long-chain acyl-ACPs. Some bacteria synthesize biotin from pimeloyl-CoA derived from pimelate. Biotin is covalently attached to biotin-dependent carboxylase by biotin protein ligase, also known as holocarboxylase synthase in mammals, to form an active holocarboxylase. After degradation of the biotinylated carboxylase into biocytin, it is further degraded by biotinidase to release free biotin, which is recycled in holocarboxylase synthesis. Biotin is catabolized by beta-oxidation of the valeric acid side chain or oxidation of sulfur in the heterocyclic ring.

## Pimeloyl-ACP biosynthesis, BioC-BioH pathway, malonyl-ACP => pimeloyl-ACP (module M00572, complete in this genome)
1) Malonyl-[acyl-carrier protein] => Malonyl-[acp] methyl ester. S-Adenosyl-L-methionine + Malonyl-[acyl-carrier protein] <=> S-Adenosyl-L-homocysteine + Malonyl-[acp] methyl ester (R09543, EC 2.1.1.197). Catalysed by malonyl-CoA O-methyltransferase: CCZ27_11355, CCZ27_13745.
2) Malonyl-[acp] methyl ester => 3-Ketoglutaryl-[acp] methyl ester. Malonyl-[acp] methyl ester + Malonyl-[acyl-carrier protein] <=> 3-Ketoglutaryl-[acp] methyl ester + CO2 + Acyl-carrier protein (R10115, EC 2.3.1.179). Catalysed by 3-oxoacyl-[acyl-carrier-protein] synthase II: fabF (CCZ27_07225).
3) 3-Ketoglutaryl-[acp] methyl ester => 3-Hydroxyglutaryl-[acp] methyl ester. 3-Ketoglutaryl-[acp] methyl ester + NADPH + H+ <=> 3-Hydroxyglutaryl-[acp] methyl ester + NADP+ (R10116, EC 1.1.1.100). Catalysed by 3-oxoacyl-[acyl-carrier protein] reductase: fabG (CCZ27_07215), CCZ27_08885, CCZ27_20575.
4) 3-Hydroxyglutaryl-[acp] methyl ester => Enoylglutaryl-[acp] methyl ester. 3-Hydroxyglutaryl-[acp] methyl ester <=> Enoylglutaryl-[acp] methyl ester + H2O (R10117, EC 4.2.1.59). Catalysed by 3-hydroxyacyl-[acyl-carrier-protein] dehydratase: fabZ (CCZ27_08585).
5) Enoylglutaryl-[acp] methyl ester => Glutaryl-[acp] methyl ester. Enoylglutaryl-[acp] methyl ester + NADPH + H+ <=> Glutaryl-[acp] methyl ester + NADP+ (R10118, EC 1.3.1.10). Catalysed by enoyl-[acyl-carrier protein] reductase I: CCZ27_06045, CCZ27_11005.
6) Glutaryl-[acp] methyl ester => 3-Ketopimeloyl-[acp] methyl ester. Glutaryl-[acp] methyl ester + Malonyl-[acyl-carrier protein] <=> 3-Ketopimeloyl-[acp] methyl ester + CO2 + Acyl-carrier protein (R10119, EC 2.3.1.179). Catalysed by 3-oxoacyl-[acyl-carrier-protein] synthase II: fabF.
7) 3-Ketopimeloyl-[acp] methyl ester => 3-Hydroxypimeloyl-[acp] methyl ester. 3-Ketopimeloyl-[acp] methyl ester + NADPH + H+ <=> 3-Hydroxypimeloyl-[acp] methyl ester + NADP+ (R10120, EC 1.1.1.100). Catalysed by 3-oxoacyl-[acyl-carrier protein] reductase: fabG, CCZ27_08885, CCZ27_20575.
8) 3-Hydroxypimeloyl-[acp] methyl ester => Enoylpimeloyl-[acp] methyl ester. 3-Hydroxypimeloyl-[acp] methyl ester <=> Enoylpimeloyl-[acp] methyl ester + H2O (R10121, EC 4.2.1.59). Catalysed by 3-hydroxyacyl-[acyl-carrier-protein] dehydratase: fabZ.
9) Enoylpimeloyl-[acp] methyl ester => Pimeloyl-[acyl-carrier protein] methyl ester. Enoylpimeloyl-[acp] methyl ester + NADPH + H+ <=> Pimeloyl-[acyl-carrier protein] methyl ester + NADP+ (R10122, EC 1.3.1.10). Catalysed by enoyl-[acyl-carrier protein] reductase I: CCZ27_06045, CCZ27_11005.
10) Pimeloyl-[acyl-carrier protein] methyl ester => Pimeloyl-[acyl-carrier protein]. Pimeloyl-[acyl-carrier protein] methyl ester + H2O <=> Pimeloyl-[acyl-carrier protein] + Methanol (R09725, EC 3.1.1.85). Catalysed by pimeloyl-[acyl-carrier protein] methyl ester esterase: CCZ27_11350.

## Biotin biosynthesis, pimeloyl-ACP/CoA => biotin (module M00123, complete in this genome)
1) Pimeloyl-[acyl-carrier protein] => 8-Amino-7-oxononanoate. Pimeloyl-[acyl-carrier protein] + L-Alanine <=> 8-Amino-7-oxononanoate + Acyl-carrier protein + CO2 (R10124, EC 2.3.1.47). Catalysed by 8-amino-7-oxononanoate synthase: bioF (CCZ27_04980).
2) New starting compound: Pimeloyl-CoA => 8-Amino-7-oxononanoate. Pimeloyl-CoA + L-Alanine <=> 8-Amino-7-oxononanoate + CoA + CO2 (R03210, EC 2.3.1.47). Catalysed by 8-amino-7-oxononanoate synthase: bioF.
3) 8-Amino-7-oxononanoate => 7,8-Diaminononanoate. S-Adenosyl-L-methionine + 8-Amino-7-oxononanoate <=> S-Adenosyl-4-methylthio-2-oxobutanoate + 7,8-Diaminononanoate (R03231, EC 2.6.1.62). Catalysed by adenosylmethionine---8-amino-7-oxononanoate aminotransferase: CCZ27_04975.
4) 7,8-Diaminononanoate => Dethiobiotin. ATP + 7,8-Diaminononanoate + CO2 <=> ADP + Orthophosphate + Dethiobiotin (R03182, EC 6.3.3.3). Catalysed by dethiobiotin synthetase: bioD (CCZ27_04985).
5) Dethiobiotin => Biotin. Dethiobiotin + Sulfur donor + 2 S-Adenosyl-L-methionine + 2 e- + 2 H+ <=> Biotin + 2 L-Methionine + 2 5'-Deoxyadenosine (R01078, EC 2.8.1.6). Catalysed by biotin synthase: bioB (CCZ27_04990).

## Further reactions
8-Amino-7-(carboxyamino)nonanoate => Dethiobiotin. 8-Amino-7-(carboxyamino)nonanoate + ATP <=> Dethiobiotin + ADP + Orthophosphate (R12934, EC 6.3.3.3). Catalysed by dethiobiotin synthetase: bioD.
Biotin => Biotinyl-5'-AMP. ATP + Biotin <=> Diphosphate + Biotinyl-5'-AMP (R01074, EC 6.3.4.15). Catalysed by BirA family transcriptional regulator, biotin operon repressor / biotin---[acetyl-CoA-carboxylase] ligase: CCZ27_00060.
Biotinyl-5'-AMP => Holo-[carboxylase]. Biotinyl-5'-AMP + Apo-[carboxylase] <=> AMP + Holo-[carboxylase] (R05145, EC 6.3.4.15). Catalysed by BirA family transcriptional regulator, biotin operon repressor / biotin---[acetyl-CoA-carboxylase] ligase: CCZ27_00060.

## Modules complete in this genome
Biotin biosynthesis, pimeloyl-ACP/CoA => biotin (M00123)
Pimeloyl-ACP biosynthesis, BioC-BioH pathway, malonyl-ACP => pimeloyl-ACP (M00572)
